Sulfur metabolism - Epidermidibacterium keratini
KEGG pathway eke00920
Organism: Epidermidibacterium keratini (Prokaryotes > Bacteria > Actinomycetota > Epidermidibacterium)
Derived from the reference map by orthology, which does not show that the pathway is active here.
Class: Metabolism > Energy metabolism

Cysteine biosynthesis, serine => cysteine (module M00021, complete in this genome)
1. L-Serine => O-Acetyl-L-serine. L-Serine + Acetyl-CoA <=> O-Acetyl-L-serine + CoA (R00586, EC 2.3.1.30). Catalysed by serine O-acetyltransferase: cysE (EK0264_19005).
2. O-Acetyl-L-serine + Hydrogen sulfide => L-Cysteine. O-Acetyl-L-serine + Hydrogen sulfide <=> L-Cysteine + Acetate (R00897, EC 2.5.1.47). Catalysed by cysteine synthase: cysK (EK0264_19000).

Further reactions
* 3'-Phosphoadenylyl sulfate => Adenylyl sulfate. 3'-Phosphoadenylyl sulfate + H2O <=> Adenylyl sulfate + Orthophosphate (R00508, EC 3.1.3.7). Catalysed by 3'(2'), 5'-bisphosphate nucleotidase: EK0264_13920.
* O-Succinyl-L-homoserine + Hydrogen sulfide => Succinate + L-Homocysteine. O-Succinyl-L-homoserine + Hydrogen sulfide <=> L-Homocysteine + Succinate (R01288, EC 2.5.1.48). Catalysed by cystathionine gamma-synthase: EK0264_12860, EK0264_14070.
* Thiosulfate => Sulfite. Thiosulfate + Cyanide ion <=> Sulfite + Thiocyanate (R01931, EC 2.8.1.1). Catalysed by thiosulfate/3-mercaptopyruvate sulfurtransferase: EK0264_17795.
* L-Homoserine => O-Succinyl-L-homoserine. Succinyl-CoA + L-Homoserine <=> CoA + O-Succinyl-L-homoserine (R01777, EC 2.3.1.46). Catalysed by homoserine O-acetyltransferase/O-succinyltransferase: EK0264_12925, EK0264_12320; homoserine O-succinyltransferase/O-acetyltransferase: metA (EK0264_09630).
* Alkanesulfonate => Sulfite. Alkanesulfonate + Reduced FMN + Oxygen <=> Aldehyde + FMN + Sulfite + H2O (R07210, EC 1.14.14.5). Catalysed by FMN reductase: EK0264_12765.
* Dimethyl sulfone => Methanesulfonic acid. Dimethyl sulfone + 2 Reduced FMN + 2 Oxygen <=> Methanesulfonic acid + Formaldehyde + 2 FMN + 2 H2O (R10203, EC 1.14.14.35). Catalysed by dimethylsulfone monooxygenase: sfnG (EK0264_03050).
* Methanesulfonic acid => Sulfite. Methanesulfonic acid + Reduced FMN + Oxygen <=> FMN + Sulfite + H2O + Formaldehyde (R10206, EC 1.14.14.34, 1.14.14.5). Catalysed by FMN reductase: EK0264_12765.

Other genes on the map
* EK0264_02660: aliphatic sulfonate ABC transporter substrate-binding protein [K15553]
* EK0264_02665: ABC transporter permease subunit [K15554]
* EK0264_02655: ATP-binding cassette domain-containing protein [K15555; EC 7.6.2.14]

Modules complete in this genome
* Cysteine biosynthesis, serine => cysteine (M00021)
